Photosynthesis > calvin cycle > fructose-1,6-bisphosphatase
Oryza sativa Kitaake, MapMan bin assignment (PLAZA 5.0)

Identifier: 1.2.6
Parent bin: Photosynthesis > calvin cycle

Genes assigned to this bin (1):
- OsKitaake03g123200
